A KEGG organism pathway
Organism: Uloborus diversus (Eukaryotes > Animals > other Arthropods > Chelicerates)
Genes are placed on KEGG's reference pathway by orthology. The organism may not use every step.
Only part of this genome's gene assignments is listed here.

Interactions and regulation (reference wiring, genes placed by orthology):
- 129227698 [PEX1] is linked to Pex6 (relation type not given).
- 129224272 [PEX7] is linked to Pex5 (relation type not given).
- Pex5 is linked to Pex14 (relation type not given).
- Pex13 is linked to Pex14 (relation type not given).

Genes:
- Idh (129221269): isocitrate dehydrogenase [NADP] cytoplasmic-like [K00031; EC 1.1.1.42]
- 129232347: isocitrate dehydrogenase [NADP], mitochondrial-like [K00031; EC 1.1.1.42]
- 129233885: isocitrate dehydrogenase [NADP] cytoplasmic-like [K00031; EC 1.1.1.42]
- ACOX1 (129217771): peroxisomal acyl-coenzyme A oxidase 1-like [K00232; EC 1.3.3.6]
- 129223269: peroxisomal acyl-coenzyme A oxidase 3-like [K00232; EC 1.3.3.6]
- 129223280: peroxisomal acyl-coenzyme A oxidase 3-like [K00232; EC 1.3.3.6]
- 129224058: peroxisomal acyl-coenzyme A oxidase 3-like isoform X1 [K00232; EC 1.3.3.6]
- Daao1 (129219742): D-aspartate oxidase-like [K00272; EC 1.4.3.1]
- Daao2 (129217402): D-amino-acid oxidase-like [K00273; EC 1.4.3.3]
- 129234464: peroxisomal sarcosine oxidase-like [K00306; EC 1.5.3.1, 1.5.3.7]
- 129234465: peroxisomal sarcosine oxidase-like [K00306; EC 1.5.3.1, 1.5.3.7]
- 129234466: peroxisomal sarcosine oxidase-like [K00306; EC 1.5.3.1, 1.5.3.7]
- 129230983: phytanoyl-CoA dioxygenase, peroxisomal-like [K00477; EC 1.14.11.18]
- 129222022: carnitine O-acetyltransferase-like isoform X1 [K00624; EC 2.3.1.7]
- Dhap-at (129226464): dihydroxyacetone phosphate acyltransferase-like [K00649; EC 2.3.1.42]
- Agps (129223128): alkyldihydroxyacetonephosphate synthase, peroxisomal-like [K00803; EC 2.5.1.26]
- Agxt (129218051): alanine--glyoxylate aminotransferase-like [K00830; EC 2.6.1.44, 2.6.1.45, 2.6.1.51]
- 129227601: mevalonate kinase-like [K00869; EC 2.7.1.36]
- 129216884: malonyl-CoA decarboxylase, mitochondrial-like isoform X1 [K01578; EC 4.1.1.9]
- Amacr (129223946): alpha-methylacyl-CoA racemase-like isoform X1 [K01796; EC 5.1.99.4]
- 129217140: long-chain-fatty-acid--CoA ligase 6-like [K01897; EC 6.2.1.3]
- 129218170: fatty acid CoA ligase Acsl3-like [K01897; EC 6.2.1.3]
- Acsl (129219416): long-chain-fatty-acid--CoA ligase 4-like isoform X1 [K01897; EC 6.2.1.3]
- 129220283: long-chain-fatty-acid--CoA ligase 5-like [K01897; EC 6.2.1.3]
- 129220810: long-chain-fatty-acid--CoA ligase 1-like [K01897; EC 6.2.1.3]
- 129224274: long-chain-fatty-acid--CoA ligase 1-like [K01897; EC 6.2.1.3]
- 129234072: long-chain-fatty-acid--CoA ligase 1-like [K01897; EC 6.2.1.3]
- 129220617: catalase-like [K03781; EC 1.11.1.6]
- 129226071: catalase-like [K03781; EC 1.11.1.6]
- 129226468: catalase-like [K03781; EC 1.11.1.6]
- 129226772: catalase-like [K03781; EC 1.11.1.6]
- 129226773: catalase-like [K03781; EC 1.11.1.6]
- 129231363: catalase-like [K03781; EC 1.11.1.6]
- 129231374: catalase-like [K03781; EC 1.11.1.6]
- 129232077: catalase-like [K03781; EC 1.11.1.6]
- 129234267: LOW QUALITY PROTEIN: catalase-like [K03781; EC 1.11.1.6]
- Sod2 (129227799): superoxide dismutase [Mn], mitochondrial-like [K04564; EC 1.15.1.1]
- 129228680: superoxide dismutase [Mn], mitochondrial-like [K04564; EC 1.15.1.1]
- 129230398: superoxide dismutase [Mn]-like [K04564; EC 1.15.1.1]
- 129225704: superoxide dismutase [Cu-Zn]-like isoform X1 [K04565; EC 1.15.1.1]
- 129226608: uncharacterized protein LOC129226608 [K04565; EC 1.15.1.1]
- Sod1 (129231355): superoxide dismutase [Cu-Zn]-like [K04565; EC 1.15.1.1]
- ABCD (129231778): ATP-binding cassette sub-family D member 2-like [K05676; EC 7.6.2.4]
- 129229203: ATP-binding cassette sub-family D member 3-like [K05677; EC 7.6.2.4]
- 129233474: ATP-binding cassette sub-family D member 3-like [K05677; EC 7.6.2.4]
- 129220328: lysosomal cobalamin transporter ABCD4-like [K05678; EC 7.6.2.8]
- 129225995: peroxisomal carnitine O-octanoyltransferase-like [K05940; EC 2.3.1.137]
- Pex2 (129227887): peroxisome biogenesis factor 2-like [K06664; EC 2.3.2.27, 2.3.2.36]
- 129231308: LOW QUALITY PROTEIN: peroxisomal trans-2-enoyl-CoA reductase-like [K07753; EC 1.3.1.38]
- 129222135: sterol carrier protein 2-like isoform X1 [K08764; EC 2.3.1.176]
- 129225292: sterol carrier protein 2-like [K08764; EC 2.3.1.176]
- Dhrs4 (129222099): dehydrogenase/reductase SDR family member 4 [K11147; EC 1.1.-.-]
- 129225564: 2-Hydroxyacid oxidase 1-like [K11517; EC 1.1.3.15]
- 129225809: 2-Hydroxyacid oxidase 1-like isoform X1 [K11517; EC 1.1.3.15]
- 129225810: 2-Hydroxyacid oxidase 1-like [K11517; EC 1.1.3.15]
- 129225813: 2-Hydroxyacid oxidase 1-like [K11517; EC 1.1.3.15]
- 129225814: 2-Hydroxyacid oxidase 1-like [K11517; EC 1.1.3.15]
- 129226483: 2-Hydroxyacid oxidase 1-like [K11517; EC 1.1.3.15]
- 129226522: 2-Hydroxyacid oxidase 1-like [K11517; EC 1.1.3.15]
- 129226529: 2-Hydroxyacid oxidase 1-like [K11517; EC 1.1.3.15]
- 129226733: uncharacterized protein LOC129226733 [K11517; EC 1.1.3.15]
- 129234445: 2-Hydroxyacid oxidase 1-like [K11517; EC 1.1.3.15]
- Hacl (129223799): 2-hydroxyacyl-CoA lyase 1-like [K12261; EC 4.1.2.63]
- Mfe2 (129217480): peroxisomal multifunctional enzyme type 2-like [K12405; EC 1.1.1.-, 4.2.1.107, 4.2.1.119]
- 129217211: delta(3,5)-Delta(2,4)-dienoyl-CoA isomerase, mitochondrial-like [K12663; EC 5.3.3.21]
- 129219095: delta(3,5)-Delta(2,4)-dienoyl-CoA isomerase, mitochondrial-like [K12663; EC 5.3.3.21]
- 129219343: delta(3,5)-Delta(2,4)-dienoyl-CoA isomerase, mitochondrial-like [K12663; EC 5.3.3.21]
- 129229213: enoyl-CoA delta isomerase 2-like [K13239; EC 5.3.3.8]
- 129226862: nitric oxide synthase, inducible-like [K13241; EC 1.14.13.39]
- 129223982: phosphomevalonate kinase-like [K13273; EC 2.7.4.2]
- 129224506: peroxiredoxin 1-like isoform X1 [K13279; EC 1.11.1.24]
- 129225106: peroxiredoxin 1-like [K13279; EC 1.11.1.24]
- 129227829: glutathione S-transferase kappa 1-like [K13299; EC 2.5.1.18]
- Pex3 (129222575): peroxin-3 [K13336]
- Pex19 (129222387): peroxin-19 [K13337]
- 129227698: peroxin-1 [K13338; EC 3.6.4.-]
- Pex6 (129229563): peroxin-6 [K13339; EC 3.6.4.-]
- 129224272: peroxin-7 [K13341]
- Pex5 (129225224): peroxin-5 [K13342]
- Pex14 (129222647): peroxin-14 [K13343]
- Pex13 (129217358): peroxin-13 [K13344]
- Pex12 (129226588): peroxin-12 [K13345]
- 129220536: peroxisome biogenesis factor 10-like [K13346; EC 2.3.2.27]
- 129233105: protein Mpv17-like isoform X1 [K13348]
- 129219682: Mpv17-like protein [K13349]
- Pex11ab (129230076): peroxin-11B [K13352]
- Pex11c (129235327): peroxin-11C [K13353]
- PMP34 (129216150): solute carrier family 25 (peroxisomal adenine nucleotide transporter), member 17 [K13354]
- 129216090: acyl-coenzyme A diphosphatase NUDT19-like isoform X1 [K13355; EC 3.6.1.77]
- 129229945: acyl-coenzyme A diphosphatase NUDT19-like isoform X1 [K13355; EC 3.6.1.77]
- 129218446: fatty acyl-CoA reductase 1-like [K13356; EC 1.2.1.84]
- 129218447: putative fatty acyl-CoA reductase CG5065 [K13356; EC 1.2.1.84]
- 129219128: fatty acyl-CoA reductase 1-like [K13356; EC 1.2.1.84]
- 129219383: fatty acyl-CoA reductase 1-like [K13356; EC 1.2.1.84]
- 129222763: putative fatty acyl-CoA reductase CG5065 [K13356; EC 1.2.1.84]
- 129223033: putative fatty acyl-CoA reductase CG5065 [K13356; EC 1.2.1.84]
- 129230254: putative fatty acyl-CoA reductase CG5065 [K13356; EC 1.2.1.84]
- 129230639: putative fatty acyl-CoA reductase CG5065 [K13356; EC 1.2.1.84]

The pathway described above: Peroxisome - Uloborus diversus
KEGG pathway udv04146
Class: Cellular Processes > Transport and catabolism
